Acetyl-CoA biosynthesis in Buchnera aphidicola (Anoecia oenotherae)

Class: Metabolic intermediate biosynthesis. Proteins placed by automatic annotation (unreviewed entries).

Sub-pathway: acetyl-CoA from acetate
Step 1 of 2: acetate kinase (EC 2.7.2.1). Genes: ackA (D9V65_00725, A0A4D6Y4D4)
  acetate + ATP = acetyl phosphate + ADP [RHEA:11352]
Step 2 of 2: phosphate acetyltransferase (EC 2.3.1.8). Genes: D9V65_00730 (A0A4D6XR89)
  acetyl-CoA + phosphate = acetyl phosphate + CoA [RHEA:19521]
